Organism: Intestinirhabdus alba. Proteins placed by automatic annotation (unreviewed entries).

Member: UTP--glucose-1-phosphate uridylyltransferase (EC 2.7.7.9). Genes: galF (GJV78_14045, A0A6L6IME3)
  alpha-D-glucose 1-phosphate + UTP + H(+) = UDP-alpha-D-glucose + diphosphate [RHEA:19889]

Pathway: nucleotide-sugar metabolism (carbohydrate metabolism) in Intestinirhabdus alba.
